Organism: Homo sapiens
Evidence: text mining, prediction, high-throughput screens or automatic expansion of pathway diagrams; not curated as such by hand

Text-mined or predicted regulation:
- ESR1 (Estrogen receptor) regulates transcription of [this gene product] [HTRIdb, PAZAR, DoRothEA confidence D; PMID 18414489]
- Transcription factors without a cited paper, each regulates transcription of [this gene product]: CEBPA, CTCF, ETS1, HNF4A, SPI1, TFAP2C [PAZAR, DoRothEA confidence D]; E2F4 [ENCODE-proximal, PAZAR, DoRothEA confidence D]; NRF1 [ENCODE-proximal]

Target: DSN1
Identifier: Q9H410
Protein name: Kinetochore-associated protein DSN1 homolog